# Glutathione metabolism - Ureaplasma parvum serovar 3 ATCC 700970
KEGG pathway uur00480
Organism: Ureaplasma parvum serovar 3 ATCC 700970 (Prokaryotes > Bacteria > Mycoplasmatota > Ureaplasma)
Projected from a reference pathway through KEGG orthologs, so not all of it need apply to this organism.
Class: Metabolism > Metabolism of other amino acids

[Reactions]
* Glutathione => Glutathione disulfide. Hydrogen peroxide + 2 Glutathione <=> Glutathione disulfide + 2 H2O (R00274, EC 1.11.1.9). Catalysed by glutathione peroxidase: bsaA (UU291).
* Cys-Gly => Glycine + L-Cysteine. Cys-Gly + H2O <=> L-Cysteine + Glycine (R00899, EC 3.4.11.1). Catalysed by leucyl aminopeptidase: ampL (UU507).
* R-S-Cysteinylglycine => S-Substituted L-cysteine + Glycine. R-S-Cysteinylglycine + H2O <=> S-Substituted L-cysteine + Glycine (R04951, EC 3.4.11.1). Catalysed by leucyl aminopeptidase: ampL.
